One subsystem of Amanita_muscaria_koide_bx008_gca_000827485.Amanita_muscaria_Koide_BX008_v1.0 (zoey-rw/soil_microbe_GEMs), a genome-scale metabolic model of Amanita muscaria Koide BX008: 16 reactions and 15 genes.
The model file names no subsystems; reactions are grouped by the subsystem or pathway that their identifiers have in BiGG, VMH, KEGG or MetaCyc, so a group may be only a fragment of its pathway.

1. L-Aspartate:2-oxoglutarate aminotransferase (2.6.1.1)
   L-glutamate + oxaloacetate(2-) ⇌ 2-oxoglutarate + L-aspartate  (mitochondrion)
   Genes: KIL70778

2. L-Aspartate:2-oxoglutarate aminotransferase (2.6.1.1)
   L-glutamate + oxaloacetate(2-) ⇌ 2-oxoglutarate + L-aspartate  (peroxisome)
   Genes: KIL70778

3. L-Alanine:glyoxylate aminotransferase (2.6.1.44)
   L-alanine zwitterion + glyoxylate → glycine zwitterion + pyruvate  (cytosol)
   Genes: KIL65543

4. succinate-semialdehyde:NADP+ oxidoreductase (1.2.1.16|1.2.1.79)
   H2O + NADP(3-) + succinicate semialdehyde(1-) → 2 H+ + NADPH(4-) + succinate(2-)  (cytosol)
   Genes: KIL70367

5. L-glutamate:NADP+ oxidoreductase (deaminating) (1.4.1.3|1.4.1.4|1.4.1.13)
   2-oxoglutarate + H+ + NADPH(4-) + ammonium → L-glutamate + H2O + NADP(3-)  (cytosol)
   Genes: KIL69620

6. L-glutamate:NAD+ oxidoreductase (deaminating) (1.4.1.2|1.4.1.3)
   L-glutamate + H2O + NAD(1-) → 2-oxoglutarate + H+ + NADH(2-) + ammonium  (cytosol)
   Genes: KIL67737

7. L-glutamate:NAD+ oxidoreductase (transaminating) (1.4.1.14)
   2-oxoglutarate + L-glutamine zwitterion + H+ + NADH(2-) → 2 L-glutamate + NAD(1-)  (cytosol)
   Genes: KIL69620

8. L-glutamate 1-carboxy-lyase (4-aminobutanoate-forming) (4.1.1.15)
   L-glutamate → 4-aminobutanoate + CO2  (cytosol)
   Genes: KIL60323

9. 4-aminobutanoate:2-oxoglutarate aminotransferase (2.6.1.19)
   4-aminobutanoate + 2-oxoglutarate + H+ → L-glutamate + succinicate semialdehyde(1-)  (cytosol)
   Genes: KIL65810

10. L-Glutamate:ammonia ligase (ADP-forming) (6.3.1.2)
   ATP(4-) + L-glutamate + ammonium → ADP(3-) + L-glutamine zwitterion + H+ + phosphate  (cytosol)
   Genes: KIL61674 or KIL68043

11. (1.4.1.13|1.4.7.1|3.5.1.2|3.5.1.38|4.3.3.6|6.3.4.2|6.3.5.2|6.3.5.4|6.3.5.5), EC 1.4.1.14, 4.3.2.10, 6.3.5.13
   L-glutamine zwitterion + H2O → L-glutamate + ammonium  (cytosol)
   Genes: KIL64048

12. L-glutamine:D-fructose-6-phosphate isomerase (deaminating) (2.6.1.16)
   beta-D-fructofuranose 6-phosphate(2-) + L-glutamine zwitterion → alpha-D-glucosamine 6-phosphate + L-glutamate  (cytosol)
   Genes: KIL62716

13. L-aspartate:L-glutamine amido-ligase (AMP-forming) (6.3.5.4)
   L-aspartate + ATP(4-) + L-glutamine zwitterion + H2O → AMP(2-) + L-asparagine zwitterion + L-glutamate + H+ + diphosphate(3-)  (cytosol)
   Genes: KIL69672

14. L-asparagine amidohydrolase (3.5.1.1|3.5.1.38|3.5.5.4)
   L-asparagine zwitterion + H2O → L-aspartate + ammonium  (cytosol)
   Genes: KIL69953

15. L-Citrulline:L-aspartate ligase (AMP-forming) (6.3.4.5)
   L-aspartate + ATP(4-) + L-citrulline zwitterion → AMP(2-) + (N(omega)-L-arginino)succinate(1-) + H+ + diphosphate(3-)  (cytosol)
   Genes: KIL65578

16. 2-(Nomega-L-arginino)succinate arginine-lyase (fumarate-forming) (4.3.2.1)
   (N(omega)-L-arginino)succinate(1-) ⇌ L-argininium + fumarate(2-)  (cytosol)
   Genes: KIL69650

Subsystem: Alanine, aspartate and glutamate metabolism